Protein export - Nannospalax galili (Upper Galilee mountains blind mole rat)
KEGG pathway ngi03060
Organism: Nannospalax galili (Upper Galilee mountains blind mole rat) (Eukaryotes > Animals > Mammals > Rodents)
Derived from the reference map by orthology, which does not show that the pathway is active here.
Class: Genetic Information Processing > Folding, sorting and degradation

The protein export is the active transport of proteins from the cytoplasm to the exterior of the cell, or to the periplasmic compartment in Gram-negative bacteria. The sec dependent pathway is the general protein export system that transports newly synthesized proteins into or across the cell membrane. The translocation channel is formed from a conserved trimeric membrane protein complex, called the Sec61/SecY complex. The twin-arginine translocation (Tat) pathway is another protein transport system that transports folded proteins in bacteria, archaea, and chloroplasts. Many Tat systems comprise three functionally different membrane proteins, TatA, TatB, and TatC, but TatA and TatE seem to have overlapping functions, with TatA having by far the more important role.

Genes
  Get3 (103751886): arsA arsenite transporter, ATP-binding, homolog 1 (bacterial) [K01551; EC 7.3.2.7, 7.3.-.-]
  Srp14 (103741496): signal recognition particle subunit SRP14 [K03104]
  Srp19 (103735167): signal recognition particle subunit SRP19 [K03105]
  103749880: signal recognition particle subunit SRP19 [K03105]
  Srp54 (103731474): signal recognition particle 54 [K03106; EC 3.6.5.4]
  Srp68 (103732701): signal recognition particle subunit SRP68 [K03107]
  Srp72 (103734377): signal recognition particle subunit SRP72 [K03108]
  Srp9 (103726262): signal recognition particle subunit SRP9 [K03109]
  Oxa1l (103739482): YidC/Oxa1 family membrane protein insertase [K03217]
  Sec61g (103748851): Sec61 translocon gamma subunit [K07342]
  Sec61b (103749081): Sec61 translocon beta subunit [K09481]
  Hspa5 (103727040): heat shock protein family A (Hsp70) member 5 [K09490; EC 5.6.1.10]
  Sec63 (103747770): SEC63 homolog, protein translocation regulator [K09540]
  Immp1l (103748590): inner mitochondrial membrane peptidase subunit 1 [K09647; EC 3.4.21.-]
  Immp2l (103730593): inner mitochondrial membrane peptidase subunit 2 [K09648; EC 3.4.21.-]
  Sec61a1 (103730347): Sec61 translocon alpha 1 subunit [K10956]
  Sec61a2 (103738699): Sec61 translocon alpha 2 subunit [K10956]
  Sec62 (103731707): SEC62 homolog, preprotein translocation factor [K12275]
  Spcs1 (103749011): signal peptidase complex subunit 1 [K12946; EC 3.4.-.-]
  Spcs2 (103743067): signal peptidase complex subunit 2 [K12947; EC 3.4.-.-]
  103733390: signal peptidase complex subunit 3 [K12948; EC 3.4.-.-]
  103733401: signal peptidase complex subunit 3 [K12948; EC 3.4.-.-]
  Sec11c (103739622): SEC11 homolog C, signal peptidase complex subunit [K13280; EC 3.4.21.89]
  Sec11a (103749874): signal peptidase complex catalytic subunit SEC11A [K13280; EC 3.4.21.89]
  Srpra (103735455): signal recognition particle receptor subunit alpha [K13431]
  Sgta (103737279): small glutamine rich tetratricopeptide repeat containing alpha [K16365]
  Get1 (103728918): tryptophan rich basic protein [K22384]
  Get4 (103748695): golgi to ER traffic protein 4 [K23387]
  Ubl4a (103731228): ubiquitin like 4A [K23388]
  Ubl4b (103747867): ubiquitin like 4B [K23388]
  Bag6 (103724446): large proline-rich protein BAG6 [K23390]
  Tmem208 (103738905): SRP-independent targeting protein 2 [K27164]
